Protoheme biosynthesis in Yersinia thracica

Class: Porphyrin-containing compound metabolism. Proteins placed by automatic annotation (unreviewed entries).

Sub-pathway: protoheme from protoporphyrin-IX
Step 1 of 1: protoporphyrin ferrochelatase (EC 4.98.1.1); coproporphyrin ferrochelatase (EC 4.99.1.9). Genes: hemH (ERS008472_03366, A0A0T9QK80)
  heme b + 2 H(+) = protoporphyrin IX + Fe(2+) [RHEA:22584]
  Fe-coproporphyrin III + 2 H(+) = coproporphyrin III + Fe(2+) [RHEA:49572]

Not placed at a step:
Other members. Genes: hemY (ERS008472_02886, A0A0T9Q6Y3)
